Lactobacillus kefiri strain OG2 (Tjmoutinho/Lactobacillus): Glutathione metabolism
Organism: Lentilactobacillus kefiri
5 reactions and 7 genes.
The model file names no subsystems; reactions are grouped by the subsystem or pathway that their identifiers have in BiGG, VMH, KEGG or MetaCyc, so a group may be only a fragment of its pathway.

- H2O + Cys-Gly <=> Glycine + L-Cysteine in the cytosol. L-cysteinylglycine dipeptidase (EC 3.4.11.1, 3.4.11.2, 3.4.11.23), encoded by 33962_._5_._peg_._1780.
- ATP + L-Glutamate + L-Cysteine => ADP + Phosphate + H+ + gamma-Glutamylcysteine in the cytosol. L-Glutamate:L-cysteine gamma-ligase (ADP-forming) (EC 6.3.2.2), encoded by 33962_._5_._peg_._2381 or 33962_._5_._peg_._315 or 33962_._5_._peg_._316 or 33962_._5_._peg_._321.
- L-Glutamate + Cys-Gly => H2O + GSH in the cytosol. glutathione gamma-glutamylaminopeptidase (EC 2.3.2.2, 3.4.19.13), no gene assigned.
- H2O2 + 2 GSH => 2 H2O + Oxidized glutathione in the cytosol. Glutathione:hydrogen-peroxide oxidoreductase (EC 1.11.1.9), encoded by 33962_._5_._peg_._1910 or 33962_._5_._peg_._1910.
- 2 GSH + H2S2O3 <=> H+ + Sulfite + Oxidized glutathione + H2S in the cytosol. Thiosulfate:thiol sulfurtransferase (EC 2.8.1.3), encoded by 33962_._5_._peg_._2412.

Genes: 33962_._5_._peg_._2381, 33962_._5_._peg_._315, 33962_._5_._peg_._316, 33962_._5_._peg_._321, 33962_._5_._peg_._1780, 33962_._5_._peg_._1910, 33962_._5_._peg_._2412